# Oxidative phosphorylation - Methanogenic archaeon ISO4-H5
KEGG pathway marc00190
Organism: Methanogenic archaeon ISO4-H5 (Prokaryotes > Archaea > Thermoplasmatota > unclassified Thermoplasmata)
Projected from a reference pathway through KEGG orthologs, so not all of it need apply to this organism.
Class: Metabolism > Energy metabolism

## Reactions
  Ubiquinone + NADH + H+ => Ubiquinol + NAD+. Ubiquinone + NADH + H+ + 4 H+ <=> Ubiquinol + NAD+ + 4 H+ (R11945, EC 7.1.1.2). Catalysed by NADH-quinone oxidoreductase subunit A: AR505_1633; NADH-quinone oxidoreductase subunit B: AR505_1632; NADH-quinone oxidoreductase subunit D: AR505_1630, FpoD; NADH-quinone oxidoreductase subunit H: AR505_1629; NADH-quinone oxidoreductase subunit J: AR505_1627; NADH-quinone oxidoreductase subunit K: AR505_1625; NADH-quinone oxidoreductase subunit L: AR505_1624; NADH-quinone oxidoreductase subunit M: AR505_1623; NADH-quinone oxidoreductase subunit N: AR505_1622.

## Other genes on the map
  [EC:7.1.1.2]
  AR505_1820: Archaeal/vacuolar-type H+-ATPase subunit [K02117; EC 7.1.2.2, 7.2.2.1]
  AR505_1819: Archaeal/vacuolar-type H+-ATPase subunit [K02118]
  AR505_1822: Archaeal/vacuolar-type H+-ATPase subunit [K02119]

## Modules complete in this genome
  V/A-type ATPase, prokaryotes (M00159)
